RNA degradation - Auritidibacter ignavus
KEGG pathway aig03018
Organism: Auritidibacter ignavus (Prokaryotes > Bacteria > Actinomycetota > Auritidibacter)
Derived from the reference map by orthology, which does not show that the pathway is active here.
Only part of this genome's gene assignments is listed here.
Class: Genetic Information Processing > Folding, sorting and degradation

[Genes]
  QDX25_04755: polyribonucleotide nucleotidyltransferase [K00962; EC 2.7.7.8]
  QDX25_09525: CCA tRNA nucleotidyltransferase [K00970; EC 2.7.7.19]
  eno (QDX25_06280): phosphopyruvate hydratase [K01689; EC 4.2.1.11]
  rho (QDX25_00950): transcription termination factor Rho [K03628]
  dnaK (QDX25_11600): molecular chaperone DnaK [K04043]
  groL (QDX25_06850): chaperonin GroEL [K04077; EC 5.6.1.7]
  groL (QDX25_12560): chaperonin GroEL [K04077; EC 5.6.1.7]
  QDX25_12045: DEAD/DEAH box helicase [K05592; EC 5.6.2.7]
  QDX25_01865: Rne/Rng family ribonuclease [K08300; EC 3.1.26.12]
  ppk2 (QDX25_01595): polyphosphate kinase 2 [K22468; EC 2.7.4.34]
